One subsystem of AGORA2 Bartonella quintana RM 11, a genome-scale metabolic model of Bartonella quintana RM 11, version 2.01: 22 reactions and 27 genes.

1. alcohol dehydrogenase (ethanol), EC 1.1.1.1, 1.1.1.71
   Ethanol + Nicotinamide adenine dinucleotide ⇌ Acetaldehyde + proton + Nicotinamide adenine dinucleotide - reduced  (cytosol)
   Genes: RM11_RS02690 or RM11_RS02690

2. Aldehyde Dehydrogenase (Acetaldehyde, NAD), EC 1.2.1.3, 1.2.1.5
   Acetaldehyde + Water + Nicotinamide adenine dinucleotide → Acetate + 2 proton + Nicotinamide adenine dinucleotide - reduced  (cytosol)
   Genes: RM11_RS01405 or MF1_RS01375 [WP_014923792.1]

3. Acetyl Coenzyme A Synthetase, EC 6.2.1.1
   Acetate + ATP + Coenzyme A → Acetyl-CoA + AMP + Diphosphate  (cytosol)
   Genes: WP_014924528.1 or RM11_RS06140

4. pyruvate dehydrogenase (dihydrolipoamide) reversible, EC 2.3.1.12
   S-Acetyldihydrolipoamide + Coenzyme A ⇌ Acetyl-CoA + dihydrolipoamide  (cytosol)
   Genes: RM11_RS02530

5. pyruvate dehydrogenase (dihydrolipoamide dehydrogenase), EC 1.8.1.4
   dihydrolipoamide + Nicotinamide adenine dinucleotide → proton + lipoamide + Nicotinamide adenine dinucleotide - reduced  (cytosol)
   Genes: RM11_RS06685 or RM11_RS02535

6. pyruvate dehydrogenase (lipoamide), EC 1.2.4.1
   proton + lipoamide + Pyruvate → S-Acetyldihydrolipoamide + Carbon dioxide  (cytosol)

7. Enolase, EC 4.2.1.11
   D-Glycerate 2-phosphate ⇌ Water + Phosphoenolpyruvate  (cytosol)
   Genes: 1225179.3.617_3.peg

8. Pyruvate Kinase, EC 2.7.1.40
   ADP + proton + Phosphoenolpyruvate → ATP + Pyruvate  (cytosol)
   Genes: 1225179.3.1501_36.peg or 1225179.3.1502_36.peg or 1225179.3.1503_36.peg

9. L-Lactate Dehydrogenase, EC 1.1.1.27
   L-lactate + Nicotinamide adenine dinucleotide ⇌ proton + Nicotinamide adenine dinucleotide - reduced + Pyruvate  (cytosol)
   Genes: RM11_RS01290 or RM11_RS01290

10. Pyruvate,phosphate dikinase., EC 2.7.9.1
   ATP + hydrogenphosphate + Pyruvate → AMP + proton + Phosphoenolpyruvate + Diphosphate  (cytosol)
   Genes: WP_014923883.1 or RM11_RS01930

11. Fructose-Bisphosphate Aldolase, EC 4.1.2.13
   D-Fructose 1,6-bisphosphate ⇌ Dihydroxyacetone phosphate + Glyceraldehyde 3-phosphate  (cytosol)
   Genes: 1225179.3.1494_4.peg

12. Triose-Phosphate Isomerase, EC 5.3.1.1
   Dihydroxyacetone phosphate ⇌ Glyceraldehyde 3-phosphate  (cytosol)
   Genes: 1225179.3.613_45.peg

13. Glyceraldehyde-3-Phosphate Dehydrogenase, EC 1.2.1.12, 1.2.1.59
   Glyceraldehyde 3-phosphate + Nicotinamide adenine dinucleotide + hydrogenphosphate ⇌ 3-Phospho-D-glyceroyl phosphate + proton + Nicotinamide adenine dinucleotide - reduced  (cytosol)
   Genes: 1225179.3.1496_11.peg or 1225179.3.1497_11.peg

14. Phosphoglycerate Kinase, EC 2.7.2.3
   3-Phospho-D-glycerate + ATP ⇌ 3-Phospho-D-glyceroyl phosphate + ADP  (cytosol)
   Genes: 1225179.3.1495_30.peg

15. Fructose-Bisphosphatase, EC 3.1.3.11
   D-Fructose 1,6-bisphosphate + Water → D-Fructose 6-phosphate + hydrogenphosphate  (cytosol)
   Genes: 1225179.3.938_10.peg

16. beta-D-Glucose 6-phosphate ketol-isomerase, EC 5.3.1.9
   beta-D-glucose 6-phosphate ⇌ D-Fructose 6-phosphate  (cytosol)
   Genes: RM11_RS00640 or WP_014923668.1

17. Glucose-6-Phosphate Isomerase, EC 5.3.1.9
   D-Glucose 6-phosphate ⇌ D-Fructose 6-phosphate  (cytosol)
   Genes: 1225179.3.158_27.peg

18. Phosphofructokinase, EC 2.7.1.11
   ATP + D-Tagatose 6-phosphate → ADP + proton + D-Tagatose 1,6-biphosphate  (cytosol)
   Genes: WP_042995310.1

19. Phosphoglycerate Mutase, EC 5.4.2.1, 5.4.2.11, 5.4.2.12
   D-Glycerate 2-phosphate ⇌ 3-Phospho-D-glycerate  (cytosol)
   Genes: 1225179.3.1185_33.peg

20. Phosphoglucomutase, EC 5.4.2.2, 5.4.2.5, 5.4.2.8
   D-Glucose 1-phosphate ⇌ D-Glucose 6-phosphate  (cytosol)
   Genes: RM11_RS05325

21. alpha-D-Glucose 6-phosphate ketol-isomerase, EC 5.3.1.9
   D-Glucose 6-phosphate ⇌ beta-D-glucose 6-phosphate  (cytosol)
   Genes: RM11_RS00640 or WP_014923668.1

22. D-Glyceraldehyde:NAD+ Oxidoreductase Ec:1.2.1.3
   D-Glyceraldehyde + Water + Nicotinamide adenine dinucleotide ⇌ D-glycerate + 2 proton + Nicotinamide adenine dinucleotide - reduced  (cytosol)
   Genes: MF1_RS01375 [WP_014923792.1] or RM11_RS01405

Genes: WP_014924528.1, RM11_RS06140, RM11_RS02690, RM11_RS01405, MF1_RS01375, 1225179.3.617_3.peg, 1225179.3.1494_4.peg, 1225179.3.938_10.peg, RM11_RS00640, WP_014923668.1, 1225179.3.1496_11.peg, 1225179.3.1497_11.peg, RM11_RS01290, RM11_RS02530, RM11_RS06685, RM11_RS02535, WP_042995310.1, 1225179.3.158_27.peg, 1225179.3.1495_30.peg, 1225179.3.1185_33.peg, RM11_RS05325, WP_014923883.1, RM11_RS01930, 1225179.3.1501_36.peg, 1225179.3.1502_36.peg, 1225179.3.1503_36.peg, 1225179.3.613_45.peg

Subsystem: Glycolysis/gluconeogenesis